(R)-mevalonate degradation in Cytobacillus kochii

Class: Metabolic intermediate metabolism. Proteins placed by automatic annotation (unreviewed entries).

Sub-pathway: (S)-3-hydroxy-3-methylglutaryl-CoA from (R)-mevalonate
Step 1 of 1: hydroxymethylglutaryl-CoA reductase (EC 1.1.1.88). Genes: CKF48_07100 (A0A248TG60)
  (R)-mevalonate + 2 NAD(+) + CoA = (3S)-3-hydroxy-3-methylglutaryl-CoA + 2 NADH + 2 H(+) [RHEA:14833]
